Organism: Ceratophyllum demersum
Source: MapMan bin assignment (PLAZA 5.0)

Genes assigned to this bin (2):
- CDE04G1205
- CDE02G1335

MapMan bin: Cellular respiration > oxidative phosphorylation > NADH dehydrogenase complex > non-core modules > beta subcomplex > component NDUFB9
Identifier: 2.4.1.4.2.7
Parent bin: Cellular respiration > oxidative phosphorylation > NADH dehydrogenase complex > non-core modules > beta subcomplex
